Autophagy - animal - Cryptotermes secundus (drywood termite)
KEGG pathway csec04140
Organism: Cryptotermes secundus (drywood termite) (Eukaryotes > Animals > Insects > other Insecta)
Derived from the reference map by orthology, which does not show that the pathway is active here.
Class: Cellular Processes > Transport and catabolism

Interactions and regulation (reference wiring, genes placed by orthology)
  111861297 [INS]/111862713 [INS] activates chico.
  111861297 [INS]/111862713 [INS] indirectly activates Ras85D group (Ras85D, Ras64B, 111875773 [KRAS], 111874107 [MRAS]).
  chico activates Pi3K92E group (Pi3K92E, 111865305 [PIK3R1_2_3], 111867061 [PIK3R1_2_3], 111875189 [PIK3R1_2_3]).
  Pi3K92E group activates Phosphatidylinositol-3,4,5-trisphosphate by phosphorylation.
  Phosphatidylinositol-3,4,5-trisphosphate activates Pdk1.
  Pdk1 activates Akt by phosphorylation.
  Akt inhibits the complex of gig + Tsc1 by phosphorylation.
  The complex of gig + Tsc1 inhibits Rheb.
  Rheb activates the complex of raptor + Tor + Lst8.
  The complex of raptor + Tor + Lst8 activates Tap42 and S6k.
  The complex of raptor + Tor + Lst8 inhibits Atg1 and 111872969 [ATG13] by phosphorylation.
  S6k indirectly inhibits chico.
  Tap42 activates mts.
  mts inhibits Atg1 by dephosphorylation.
  Atg1 activates 111870906 [ATG2], Atg17 and 111872969 [ATG13] by phosphorylation.
  Atg1 binds Atg101.
  111872969 [ATG13] activates Atg9.
  111872969 [ATG13] binds Atg17 and Atg101.
  111870906 [ATG2] binds Atg18a/111866499 [WDR45]/111874175 [WDR45].
  Ras85D group indirectly activates Pdk1.
  Pten inhibits Phosphatidylinositol-3,4,5-trisphosphate by dephosphorylation.
  111868600 [MAP2K1]/111874579 [MAP2K1] activates rl by phosphorylation.
  rl activates the complex of gig + Tsc1 by phosphorylation.
  raptor binds Tor.
  111871525 [C9ORF72] activates Rab8/Rab39.
  Rab8/Rab39 binds GDP.
  Rab8/Rab39 binds GTP.
  Rab8/Rab39 activates ref(2)P.
  111868135 [RAB1A] activates 111871525 [C9ORF72].
  111871525 [C9ORF72] binds Atg1, 111872969 [ATG13] and Atg17.
  sima indirectly activates BNIP3.
  BNIP3 inhibits Rheb.
  The complex of RagA-B + RagC-D activates the complex of raptor + Tor + Lst8.
  Lst8 binds Tor.
  Spt20 activates Atg9.
  1-Phosphatidyl-1D-myo-inositol 3-phosphate activates Atg18a/111866499 [WDR45]/111874175 [WDR45].

Genes
  111861297: LIRP [K04526]
  111862713: uncharacterized protein LOC111862713 [K04526]
  chico (111867485): insulin receptor substrate 1 isoform X1 [K16172]
  Pi3K92E (111873335): phosphatidylinositol 4,5-bisphosphate 3-kinase catalytic subunit delta isoform [K00922; EC 2.7.1.153]
  111865305: phosphatidylinositol 3-kinase regulatory subunit gamma [K02649]
  111867061: phosphatidylinositol 3-kinase regulatory subunit alpha [K02649]
  111875189: phosphatidylinositol 3-kinase regulatory subunit gamma-like [K02649]
  Pdk1 (111867624): 3-phosphoinositide-dependent protein kinase 1 isoform X2 [K06276; EC 2.7.11.1]
  Akt (111874177): RAC serine/threonine-protein kinase [K04456; EC 2.7.11.1]
  Pten (111871175): phosphatidylinositol 3,4,5-trisphosphate 3-phosphatase and dual-specificity protein phosphatase PTEN isoform X1 [K01110; EC 3.1.3.16, 3.1.3.48, 3.1.3.67]
  Ras85D (111870385): GTPase HRas [K07827]
  111875773: GTPase HRas [K07827]
  111874107: ras-related protein M-Ras [K07831]
  Ras64B (111863907): ras-like protein 2 [K07830]
  111868600: dual specificity mitogen-activated protein kinase kinase dSOR1 isoform X1 [K04368; EC 2.7.12.2]
  111874579: dual specificity mitogen-activated protein kinase kinase dSOR1 [K04368; EC 2.7.12.2]
  rl (111866618): mitogen-activated protein kinase 1 isoform X2 [K04371; EC 2.7.11.24]
  sima (111872707): protein similar isoform X1 [K08268]
  gig (111873276): tuberin [K07207]
  Tsc1 (111868529): hamartin isoform X1 [K07206]
  BNIP3 (111866254): BCL2/adenovirus E1B 19 kDa protein-interacting protein 3 [K15464]
  Rheb (111867395): GTP-binding protein Rheb homolog [K07208]
  raptor (111873291): regulatory-associated protein of mTOR [K07204]
  Tor (111869020): serine/threonine-protein kinase mTOR isoform X1 [K07203; EC 2.7.11.1]
  Lst8 (111864682): target of rapamycin complex subunit lst8 [K08266]
  S6k (111868310): ribosomal protein S6 kinase beta-1 isoform X1 [K04688; EC 2.7.11.1]
  Tap42 (111864659): immunoglobulin-binding protein 1 [K17606]
  mts (111867665): serine/threonine-protein phosphatase 2A catalytic subunit alpha isoform [K04382; EC 3.1.3.16]
  Atg1 (111866311): serine/threonine-protein kinase unc-51 [K08269; EC 2.7.11.1]
  111872969: autophagy-related protein 13 homolog [K08331]
  Atg101 (111870057): autophagy-related protein 101 [K19730]
  Atg17 (111869264): RB1-inducible coiled-coil protein 1 isoform X1 [K17589]
  111870906: autophagy-related protein 2 homolog [K17906]
  Atg18a (111873270): WD repeat domain phosphoinositide-interacting protein 2 isoform X1 [K17908]
  111866499: WD repeat domain phosphoinositide-interacting protein 3 [K22991]
  111874175: WD repeat domain phosphoinositide-interacting protein 4 [K22991]
  Atg9 (111867449): autophagy-related protein 9A isoform X1 [K17907]
  Spt20 (111872770): transcription factor SPT20 homolog-like 1 isoform X1 [K21245]
  111871525: guanine nucleotide exchange C9orf72 homolog isoform X1 [K23609]
  Rab8 (111871581): ras-related protein Rab-8A isoform X1 [K07901]
  Rab39 (111866048): ras-related protein Rab-39B [K07925]
  ref(2)P (111866178): sequestosome-1 [K14381]
  IKKepsilon (111863609): inhibitor of nuclear factor kappa-B kinase subunit epsilon [K05410; EC 2.7.11.10]
  111868135: ras-related protein Rab-1A [K07874]
  RagA-B (111868709): ras-related GTP-binding protein [K16185]
  RagC-D (111861319): ras-related GTP-binding protein [K16186]
